Organism: Dactylellina haptotyla CBS 200.50. Proteins placed by automatic annotation (unreviewed entries).

Member: UDP-N-acetylglucosamine--dolichyl-phosphate N-acetylglucosaminephosphotransferase (EC 2.7.8.15). Genes: H072_9163 (S8BDA5)
  a di-trans,poly-cis-dolichyl phosphate + UDP-N-acetyl-alpha-D-glucosamine = an N-acetyl-alpha-D-glucosaminyl-diphospho-di-trans,poly-cis-dolichol + UMP [RHEA:13289]
Member: dolichyldiphosphatase (EC 3.6.1.43). Genes: H072_5482 (S8ACG0)
  a di-trans,poly-cis-dolichyl diphosphate + H2O = a di-trans,poly-cis-dolichyl phosphate + phosphate + H(+) [RHEA:14385]
Member: dolichyl-phosphate-mannose--protein mannosyltransferase (EC 2.4.1.109). Genes: H072_5102 (S8AD73), H072_2999 (S8C5Q0)
  a di-trans,poly-cis-dolichyl beta-D-mannosyl phosphate + L-seryl-[protein] = 3-O-(alpha-D-mannosyl)-L-seryl-[protein] + a di-trans,poly-cis-dolichyl phosphate + H(+) [RHEA:17377]
  a di-trans,poly-cis-dolichyl beta-D-mannosyl phosphate + L-threonyl-[protein] = 3-O-(alpha-D-mannosyl)-L-threonyl-[protein] + a di-trans,poly-cis-dolichyl phosphate + H(+) [RHEA:53396]
Member: dolichyl-phosphate beta-D-mannosyltransferase (EC 2.4.1.83). Genes: H072_7487 (S8BHF1)
  a di-trans,poly-cis-dolichyl phosphate + GDP-alpha-D-mannose = a di-trans,poly-cis-dolichyl beta-D-mannosyl phosphate + GDP [RHEA:21184]
Member: dolichyl-diphosphooligosaccharide--protein glycotransferase (EC 2.4.99.18). Genes: H072_9072 (S8A2N6)
  a di-trans,poly-cis-dolichyl diphosphooligosaccharide + L-asparaginyl-[protein] = N(4)-(oligosaccharide-(1->4)-N-acetyl-beta-D-glucosaminyl-(1->4)-N-acetyl-beta-D-glucosaminyl)-L-asparaginyl-[protein] + a di-trans,poly-cis-dolichyl diphosphate + H(+) [RHEA:22980]
Member: GDP-Man:Man2GlcNAc2-PP-dolichol alpha-1,6-mannosyltransferase (EC 2.4.1.257); GDP-Man:Man1GlcNAc2-PP-dolichol alpha-1,3-mannosyltransferase (EC 2.4.1.132). Genes: H072_11557 (S8BIX1)
  an alpha-D-Man-(1->3)-beta-D-Man-(1->4)-beta-D-GlcNAc-(1->4)-alpha-D-GlcNAc-diphospho-di-trans,poly-cis-dolichol + GDP-alpha-D-mannose = an alpha-D-Man-(1->3)-[alpha-D-Man-(1->6)]-beta-D-Man-(1->4)-beta-D-GlcNAc-(1->4)-alpha-D-GlcNAc-diphospho-di-trans,poly-cis-dolichol + GDP + H(+) [RHEA:29519]
  a beta-D-Man-(1->4)-beta-D-GlcNAc-(1->4)-alpha-D-GlcNAc-diphospho-di-trans,poly-cis-dolichol + GDP-alpha-D-mannose = an alpha-D-Man-(1->3)-beta-D-Man-(1->4)-beta-D-GlcNAc-(1->4)-alpha-D-GlcNAc-diphospho-di-trans,poly-cis-dolichol + GDP + H(+) [RHEA:29515]
Member: GDP-Man:Man3GlcNAc2-PP-dolichol alpha-1,2-mannosyltransferase (EC 2.4.1.131). Genes: H072_3730 (S8AGZ7)
  an alpha-D-Man-(1->3)-[alpha-D-Man-(1->6)]-beta-D-Man-(1->4)-beta-D-GlcNAc-(1->4)-alpha-D-GlcNAc-diphospho-di-trans,poly-cis-dolichol + 2 GDP-alpha-D-mannose = an alpha-D-Man-(1->2)-alpha-D-Man-(1->2)-alpha-D-Man-(1->3)-[alpha-D-Man-(1->6)]-beta-D-Man-(1->4)-beta-D-GlcNAc-(1->4)-alpha-D-GlcNAc-diphospho-di-trans,poly-cis-dolichol + 2 GDP + 2 H(+) [RHEA:29523]
Member: dolichyl-P-Man:Man5GlcNAc2-PP-dolichol alpha-1,3-mannosyltransferase (EC 2.4.1.258). Genes: H072_2701 (S8AK53)
  an alpha-D-Man-(1->2)-alpha-D-Man-(1->2)-alpha-D-Man-(1->3)-[alpha-D-Man-(1->6)]-beta-D-Man-(1->4)-beta-D-GlcNAc-(1->4)-alpha-D-GlcNAc-diphospho-di-trans,poly-cis-dolichol + a di-trans,poly-cis-dolichyl beta-D-mannosyl phosphate = an alpha-D-Man-(1->2)-alpha-D-Man-(1->2)-alpha-D-Man-(1->3)-[alpha-D-Man-(1->3)-alpha-D-Man-(1->6)]-beta-D-Man-(1->4)-beta-D-GlcNAc-(1->4)-alpha-D-GlcNAc-diphospho-di-trans,poly-cis-dolichol + a di-trans,poly-cis-dolichyl phosphate + H(+) [RHEA:29527]
Member: dolichyl-P-Man:Man7GlcNAc2-PP-dolichol alpha-1,6-mannosyltransferase (EC 2.4.1.260). Genes: H072_7091 (S8ADE5)
  an alpha-D-Man-(1->2)-alpha-D-Man-(1->2)-alpha-D-Man-(1->3)-[alpha-D-Man-(1->2)-alpha-D-Man-(1->3)-alpha-D-Man-(1->6)]-beta-D-Man-(1->4)-beta-D-GlcNAc-(1->4)-alpha-D-GlcNAc-diphospho-di-trans,poly-cis-dolichol + a di-trans,poly-cis-dolichyl beta-D-mannosyl phosphate = an alpha-D-Man-(1->2)-alpha-D-Man-(1->2)-alpha-D-Man-(1->3)-[alpha-D-Man-(1->2)-alpha-D-Man-(1->3)-[alpha-D-Man-(1->6)]-alpha-D-Man-(1->6)]-beta-D-Man-(1->4)-beta-D-GlcNAc-(1->4)-alpha-D-GlcNAc-diphospho-di-trans,poly-cis-dolichol + a di-trans,poly-cis-dolichyl phosphate + H(+) [RHEA:29535]
Member: dolichyl-P-Glc:Glc2Man9GlcNAc2-PP-dolichol alpha-1,2-glucosyltransferase (EC 2.4.1.256). Genes: H072_1904 (S8C8V2)
  an alpha-D-Glc-(1->3)-alpha-D-Glc-(1->3)-alpha-D-Man-(1->2)-alpha-D-Man-(1->2)-alpha-D-Man-(1->3)-[alpha-D-Man-(1->2)-alpha-D-Man-(1->3)-[alpha-D-Man-(1->2)-alpha-D-Man-(1->6)]-alpha-D-Man-(1->6)]-beta-D-Man-(1->4)-beta-D-GlcNAc-(1->4)-alpha-D-GlcNAc-diphospho-di-trans,poly-cis-dolichol + a di-trans,poly-cis-dolichyl beta-D-glucosyl phosphate = a alpha-D-Glc-(1->2)-alpha-D-Glc-(1->3)-alpha-D-Glc-(1->3)-alpha-D-Man-(1->2)-alpha-D-Man-(1->2)-alpha-D-Man-(1->3)-[alpha-D-Man-(1->2)-alpha-D-Man-(1->3)-[alpha-D-Man-(1->2)-alpha-D-Man-(1->6)]-alpha-D-Man-(1->6)]-beta-D-Man-(1->4)-beta-D-GlcNAc-(1->4)-alpha-D-GlcNAc-diphospho-di-trans,poly-cis-dolichol + a di-trans,poly-cis-dolichyl phosphate + H(+) [RHEA:29543]
Member: dolichyl-P-Glc:Glc1Man9GlcNAc2-PP-dolichol alpha-1,3-glucosyltransferase (EC 2.4.1.265). Genes: H072_7937 (S8A5I1)
  an alpha-D-Glc-(1->3)-alpha-D-Man-(1->2)-alpha-D-Man-(1->2)-alpha-D-Man-(1->3)-[alpha-D-Man-(1->2)-alpha-D-Man-(1->3)-[alpha-D-Man-(1->2)-alpha-D-Man-(1->6)]-alpha-D-Man-(1->6)]-beta-D-Man-(1->4)-beta-D-GlcNAc-(1->4)-alpha-D-GlcNAc-diphospho-di-trans,poly-cis-dolichol + a di-trans,poly-cis-dolichyl beta-D-glucosyl phosphate = an alpha-D-Glc-(1->3)-alpha-D-Glc-(1->3)-alpha-D-Man-(1->2)-alpha-D-Man-(1->2)-alpha-D-Man-(1->3)-[alpha-D-Man-(1->2)-alpha-D-Man-(1->3)-[alpha-D-Man-(1->2)-alpha-D-Man-(1->6)]-alpha-D-Man-(1->6)]-beta-D-Man-(1->4)-beta-D-GlcNAc-(1->4)-alpha-D-GlcNAc-diphospho-di-trans,poly-cis-dolichol + a di-trans,poly-cis-dolichyl phosphate + H(+) [RHEA:31307]
Member: ditrans,polycis-polyprenyl diphosphate synthase [(2E,6E)-farnesyl diphosphate specific] (EC 2.5.1.87). Genes: H072_5110 (S8AIM6)
  n isopentenyl diphosphate + (2E,6E)-farnesyl diphosphate = a di-trans,poly-cis-polyprenyl diphosphate + n diphosphate [RHEA:53008]
Member: dolichyl-phosphate-mannose--protein mannosyltransferase (EC 2.4.1.109). Genes: H072_3360 (S8C4J8)
  a di-trans,poly-cis-dolichyl beta-D-mannosyl phosphate + L-threonyl-[protein] = 3-O-(alpha-D-mannosyl)-L-threonyl-[protein] + a di-trans,poly-cis-dolichyl phosphate + H(+) [RHEA:53396]
  a di-trans,poly-cis-dolichyl beta-D-mannosyl phosphate + L-seryl-[protein] = 3-O-(alpha-D-mannosyl)-L-seryl-[protein] + a di-trans,poly-cis-dolichyl phosphate + H(+) [RHEA:17377]
Member: mannosyl-oligosaccharide 1,2-alpha-mannosidase (EC 3.2.1.113). Genes: H072_10735 (S7ZYC7), H072_4428 (S8C214)
  N(4)-(alpha-D-Man-(1->2)-alpha-D-Man-(1->2)-alpha-D-Man-(1->3)-[alpha-D-Man-(1->2)-alpha-D-Man-(1->3)-[alpha-D-Man-(1->2)-alpha-D-Man-(1->6)]-alpha-D-Man-(1->6)]-beta-D-Man-(1->4)-beta-D-GlcNAc-(1->4)-beta-D-GlcNAc)-L-asparaginyl-[protein] (N-glucan mannose isomer 9A1,2,3B1,2,3) + 4 H2O = N(4)-(alpha-D-Man-(1->3)-[alpha-D-Man-(1->3)-[alpha-D-Man-(1->6)]-alpha-D-Man-(1->6)]-beta-D-Man-(1->4)-beta-D-GlcNAc-(1->4)-beta-D-GlcNAc)-L-asparaginyl-[protein] (N-glucan mannose isomer 5A1,2) + 4 beta-D-mannose [RHEA:56008]
  N(4)-(alpha-D-Man-(1->2)-alpha-D-Man-(1->2)-alpha-D-Man-(1->3)-[alpha-D-Man-(1->3)-[alpha-D-Man-(1->2)-alpha-D-Man-(1->6)]-alpha-D-Man-(1->6)]-beta-D-Man-(1->4)-beta-D-GlcNAc-(1->4)-beta-D-GlcNAc)-L-asparaginyl-[protein] (N-glucan mannose isomer 8A1,2,3B1,3) + 3 H2O = N(4)-(alpha-D-Man-(1->3)-[alpha-D-Man-(1->3)-[alpha-D-Man-(1->6)]-alpha-D-Man-(1->6)]-beta-D-Man-(1->4)-beta-D-GlcNAc-(1->4)-beta-D-GlcNAc)-L-asparaginyl-[protein] (N-glucan mannose isomer 5A1,2) + 3 beta-D-mannose [RHEA:56028]
Member: mannosyl-oligosaccharide 1,2-alpha-mannosidase (EC 3.2.1.113). Genes: H072_2448 (S8C772)
  N(4)-(alpha-D-Man-(1->2)-alpha-D-Man-(1->2)-alpha-D-Man-(1->3)-[alpha-D-Man-(1->3)-[alpha-D-Man-(1->2)-alpha-D-Man-(1->6)]-alpha-D-Man-(1->6)]-beta-D-Man-(1->4)-beta-D-GlcNAc-(1->4)-beta-D-GlcNAc)-L-asparaginyl-[protein] (N-glucan mannose isomer 8A1,2,3B1,3) + 3 H2O = N(4)-(alpha-D-Man-(1->3)-[alpha-D-Man-(1->3)-[alpha-D-Man-(1->6)]-alpha-D-Man-(1->6)]-beta-D-Man-(1->4)-beta-D-GlcNAc-(1->4)-beta-D-GlcNAc)-L-asparaginyl-[protein] (N-glucan mannose isomer 5A1,2) + 3 beta-D-mannose [RHEA:56028]
  N(4)-(alpha-D-Man-(1->2)-alpha-D-Man-(1->2)-alpha-D-Man-(1->3)-[alpha-D-Man-(1->2)-alpha-D-Man-(1->3)-[alpha-D-Man-(1->2)-alpha-D-Man-(1->6)]-alpha-D-Man-(1->6)]-beta-D-Man-(1->4)-beta-D-GlcNAc-(1->4)-beta-D-GlcNAc)-L-asparaginyl-[protein] (N-glucan mannose isomer 9A1,2,3B1,2,3) + 4 H2O = N(4)-(alpha-D-Man-(1->3)-[alpha-D-Man-(1->3)-[alpha-D-Man-(1->6)]-alpha-D-Man-(1->6)]-beta-D-Man-(1->4)-beta-D-GlcNAc-(1->4)-beta-D-GlcNAc)-L-asparaginyl-[protein] (N-glucan mannose isomer 5A1,2) + 4 beta-D-mannose [RHEA:56008]
Other members. Genes: H072_8791 (S8A3F0), H072_8424 (S8A514), H072_7692 (S8A6B8), H072_5708 (S8AC14), H072_2084 (S8AM42), H072_3939 (S8AM58), H072_149 (S8ASF2), H072_1934 (S8ASY0), H072_5562 (S8BM77), H072_4458 (S8BQA2), H072_1420 (S8CA86)

Pathway: protein glycosylation (protein modification) in Dactylellina haptotyla CBS 200.50.
